Organism: Thelazia callipaeda. Proteins placed by automatic annotation (unreviewed entries).

Sub-pathway: S-adenosylmethioninamine from S-adenosyl-L-methionine
Step 1 of 1: adenosylmethionine decarboxylase (EC 4.1.1.50). Genes: TCLT_LOCUS9994 (A0A0N5DA24)
  S-adenosyl-L-methionine + H(+) = S-adenosyl 3-(methylsulfanyl)propylamine + CO2 [RHEA:15981]

Pathway: S-adenosylmethioninamine biosynthesis (amine and polyamine biosynthesis) in Thelazia callipaeda.
